Organism: Lolium perenne
Source: MapMan bin assignment (PLAZA 5.0)

Genes assigned to this bin (1):
- V3.Lp_chr2_0G8742

MapMan bin: Redox homeostasis > thiol-based redox regulation > thioredoxin activities > plastidial thioredoxin (CDSP32)
Identifier: 10.4.3.10
Parent bin: Redox homeostasis > thiol-based redox regulation > thioredoxin activities
